A KEGG organism pathway
Organism: Heyndrickxia oleronia (Prokaryotes > Bacteria > Bacilli > Heyndrickxia)
Derived from the reference map by orthology, which does not show that the pathway is active here.

[Genes]
  mfd (I5818_00315): transcription-repair coupling factor [K03723; EC 5.6.2.4]
  uvrA (I5818_06570): excinuclease ABC subunit UvrA [K03701]
  uvrB (I5818_06565): excinuclease ABC subunit UvrB [K03702]
  uvrC (I5818_08465): excinuclease ABC subunit UvrC [K03703]
  I5818_06855: AAA family ATPase [K03657; EC 5.6.2.4]
  I5818_19485: UvrD-helicase domain-containing protein [K03657; EC 5.6.2.4]
  I5818_22285: UvrD-helicase domain-containing protein [K03657; EC 5.6.2.4]
  I5818_22460: ATP-dependent helicase [K03657; EC 5.6.2.4]
  pcrA (I5818_23725): DNA helicase PcrA [K03657; EC 5.6.2.4]
  polA (I5818_08280): DNA polymerase I [K02335; EC 2.7.7.7]
  ligA (I5818_23720): NAD-dependent DNA ligase LigA [K01972; EC 6.5.1.2]
  I5818_19570: hypothetical protein [K10843; EC 5.6.2.4]

This pathway is Nucleotide excision repair - Heyndrickxia oleronia.
KEGG pathway bou03420
Class: Genetic Information Processing > Replication and repair
